Tyrosine metabolism - Esox lucius (northern pike)
KEGG pathway els00350
Organism: Esox lucius (northern pike) (Eukaryotes > Animals > Fishes > other Teleostei)
The steps and any description are KEGG's general ones. This genome's genes are matched to them by orthology.
Class: Metabolism > Amino acid metabolism

## Tyrosine degradation, tyrosine => homogentisate (module M00044, complete in this genome)
Step 1: L-Tyrosine => 3-(4-Hydroxyphenyl)pyruvate. L-Tyrosine + 2-Oxoglutarate <=> 3-(4-Hydroxyphenyl)pyruvate + L-Glutamate (R00734, EC 2.6.1.1, 2.6.1.5). Catalysed by tyrosine aminotransferase: tat (105018571); aspartate aminotransferase, cytoplasmic: 105006879, got1 (105021383); aspartate aminotransferase, mitochondrial: got2b (105016125), got2a (105023465). Alternatively: L-Tyrosine + H2O + Oxygen <=> 3-(4-Hydroxyphenyl)pyruvate + Ammonia + Hydrogen peroxide (R00729, EC 1.4.3.2). Catalysed by L-amino-acid oxidase: il4i1 (105024042).
Step 2: 3-(4-Hydroxyphenyl)pyruvate => Homogentisate. 3-(4-Hydroxyphenyl)pyruvate + Oxygen <=> Homogentisate + CO2 (R02521, EC 1.13.11.27). Catalysed by 4-hydroxyphenylpyruvate dioxygenase: hpda (105006828), hpdb (105024848).
Step 3: Homogentisate => 4-Maleylacetoacetate. Homogentisate + Oxygen <=> 4-Maleylacetoacetate (R02519, EC 1.13.11.5). Catalysed by homogentisate 1,2-dioxygenase: hgd (105019622).
Step 4: 4-Maleylacetoacetate <=> 4-Fumarylacetoacetate (R03181, EC 5.2.1.2). Catalysed by maleylacetoacetate isomerase: gstz1 (105026437).
Step 5: 4-Fumarylacetoacetate => Acetoacetate + Fumarate. Acetoacetate + Fumarate <=> 4-Fumarylacetoacetate + H2O (R01364, EC 3.7.1.2). Catalysed by fumarylacetoacetase: fah (105014486).

## Catecholamine biosynthesis, tyrosine => dopamine => noradrenaline => adrenaline (module M00042, complete in this genome)
Step 1: L-Tyrosine => 3,4-Dihydroxy-L-phenylalanine. L-Tyrosine + Oxygen <=> 3,4-Dihydroxy-L-phenylalanine + H2O (R00731, EC 1.14.18.1). Catalysed by tyrosinase: tyr (105024066), 105026640. Alternatively: Tetrahydrobiopterin + L-Tyrosine + Oxygen <=> 3,4-Dihydroxy-L-phenylalanine + Dihydrobiopterin + H2O (R01815, EC 1.14.16.2). Catalysed by tyrosine 3-monooxygenase: th (105026610), th2 (105030168).
Step 2: 3,4-Dihydroxy-L-phenylalanine => Dopamine. 3,4-Dihydroxy-L-phenylalanine <=> Dopamine + CO2 (R02080, EC 4.1.1.28). Catalysed by aromatic-L-amino-acid/L-tryptophan decarboxylase: ddc (105025918).
Step 3: Dopamine => L-Noradrenaline. Dopamine + 2 Ascorbate + Oxygen <=> L-Noradrenaline + 2 Monodehydroascorbate + H2O (R02535, EC 1.14.17.1). Catalysed by dopamine beta-monooxygenase: dbh (105014776).
Step 4: L-Noradrenaline => L-Adrenaline. S-Adenosyl-L-methionine + L-Noradrenaline <=> S-Adenosyl-L-homocysteine + L-Adrenaline (R02533, EC 2.1.1.28). Catalysed by phenylethanolamine N-methyltransferase: pnmt (105006836).

## Thyroid hormone biosynthesis, tyrosine => triiodothyronine/thyroxine (module M00043, complete in this genome)
Step 1: L-Tyrosine => 3-Iodo-L-tyrosine. Hydroiodic acid + 3-Iodo-L-tyrosine <=> Iodine + L-Tyrosine (R03539, EC 1.11.1.8). Catalysed by thyroid peroxidase: tpo (105028745), epx (105029701).
Step 2: 3-Iodo-L-tyrosine => 3,5-Diiodo-L-tyrosine. Hydroiodic acid + 3,5-Diiodo-L-tyrosine <=> 3-Iodo-L-tyrosine + Iodine (R03973, EC 1.11.1.8). Catalysed by thyroid peroxidase: tpo, epx.
Step 3: 3,5-Diiodo-L-tyrosine => Triiodothyronine. 3-Iodo-L-tyrosine + 3,5-Diiodo-L-tyrosine + Hydrogen peroxide <=> Triiodothyronine + Dehydroalanine + 2 H2O (R03953, EC 1.11.1.8). Catalysed by thyroid peroxidase: tpo, epx.
Step 4: From the product of step 2: 3,5-Diiodo-L-tyrosine => Thyroxine. 2 3,5-Diiodo-L-tyrosine + Hydrogen peroxide <=> Thyroxine + Dehydroalanine + 2 H2O (R03208, EC 1.11.1.8). Catalysed by thyroid peroxidase: tpo, epx.

## Further reactions
- 3,4-Dihydroxyphenylacetaldehyde => 3,4-Dihydroxyphenylacetate. 3,4-Dihydroxyphenylacetaldehyde + NAD+ + H2O <=> 3,4-Dihydroxyphenylacetate + NADH + H+ (R03300, EC 1.2.1.5). Catalysed by aldehyde dehydrogenase (NAD(P)+): aldh3b1 (105030765).
- 3,4-Dihydroxyphenylacetate => Homovanillate. S-Adenosyl-L-methionine + 3,4-Dihydroxyphenylacetate <=> S-Adenosyl-L-homocysteine + Homovanillate (R03304, EC 2.1.1.6). Catalysed by catechol O-methyltransferase: comta (105009561), tomt (105024057), comtb (105031610).
- 3,4-Dihydroxyphenylacetaldehyde => 3,4-Dihydroxyphenylacetate. 3,4-Dihydroxyphenylacetaldehyde + NADP+ + H2O <=> 3,4-Dihydroxyphenylacetate + NADPH + H+ (R03302, EC 1.2.1.5). Catalysed by aldehyde dehydrogenase (NAD(P)+): aldh3b1.
- L-Dopachrome <=> 5,6-Dihydroxyindole-2-carboxylate (R03673, EC 5.3.3.12). Catalysed by dopachrome tautomerase: 105024741, 105024769.
- 5,6-Dihydroxyindole-2-carboxylate => 5,6-Indolequinone-2-carboxylic acid. 2 5,6-Dihydroxyindole-2-carboxylate + Oxygen <=> 2 5,6-Indolequinone-2-carboxylic acid + 2 H2O (R08965, EC 1.14.18.-). Catalysed by tyrosinase-related protein 1: tyrp1b (105006137), tyrp1 (105020622).
- 5,6-Dihydroxyindole => Indole-5,6-quinone. 2 5,6-Dihydroxyindole + Oxygen <=> 2 Indole-5,6-quinone + 2 H2O (R04884, EC 1.14.18.1). Catalysed by tyrosinase: tyr, 105026640.
- L-Tyrosine => Tyramine. L-Tyrosine <=> Tyramine + CO2 (R00736, EC 4.1.1.28). Catalysed by aromatic-L-amino-acid/L-tryptophan decarboxylase: ddc.
- Tyramine => 4-Hydroxyphenylacetaldehyde. Tyramine + H2O + Oxygen <=> 4-Hydroxyphenylacetaldehyde + Ammonia + Hydrogen peroxide (R02382, EC 1.4.3.21, 1.4.3.4). Catalysed by monoamine oxidase: maoa (105021930), si:ch211-127i16.2 (105024174); primary-amine oxidase: aoc2 (105027621).
- 4-Hydroxyphenylacetaldehyde <=> 4-Hydroxyphenylacetate. 4-Hydroxyphenylacetaldehyde + NAD+ + H2O <=> 4-Hydroxyphenylacetate + NADH + H+ (R02695, EC 1.2.1.5). Catalysed by aldehyde dehydrogenase (NAD(P)+): aldh3b1.
- 3-Fumarylpyruvate => Pyruvate + Fumarate. 3-Fumarylpyruvate + H2O <=> Fumarate + Pyruvate (R01085, EC 3.7.1.5). Catalysed by acylpyruvate hydrolase: fahd1 (105013016).
- Gentisate aldehyde => 2,5-Dihydroxybenzoate. 2,5-Dihydroxybenzoate + Hydrogen peroxide <=> Gentisate aldehyde + Oxygen + H2O (R02657, EC 1.2.3.1). Catalysed by aldehyde oxidase: aox6 (105022540).
- 4-Hydroxyphenylacetaldehyde <=> 4-Hydroxyphenylacetate. 4-Hydroxyphenylacetaldehyde + NADP+ + H2O <=> 4-Hydroxyphenylacetate + NADPH + H+ (R02697, EC 1.2.1.5). Catalysed by aldehyde dehydrogenase (NAD(P)+): aldh3b1.
- L-Tyrosine => Dopaquinone. 3,4-Dihydroxy-L-phenylalanine + L-Tyrosine + Oxygen <=> Dopaquinone + 3,4-Dihydroxy-L-phenylalanine + H2O (R02078, EC 1.14.18.1). Catalysed by tyrosinase: tyr, 105026640.
- 3-(4-Hydroxyphenyl)pyruvate <=> 2-Hydroxy-3-(4-hydroxyphenyl)propenoate (R03342, EC 5.3.2.1). Catalysed by phenylpyruvate tautomerase: mif (105025208).
- Dopamine => 3,4-Dihydroxyphenylacetaldehyde. Dopamine + H2O + Oxygen <=> 3,4-Dihydroxyphenylacetaldehyde + Ammonia + Hydrogen peroxide (R04300, EC 1.4.3.21, 1.4.3.4). Catalysed by monoamine oxidase: maoa, si:ch211-127i16.2; primary-amine oxidase: aoc2.
- Dopamine => 3-Methoxytyramine. S-Adenosyl-L-methionine + Dopamine <=> S-Adenosyl-L-homocysteine + 3-Methoxytyramine (R04301, EC 2.1.1.6). Catalysed by catechol O-methyltransferase: comta, tomt, comtb.
- 3-Methoxytyramine => 3-Methoxy-4-hydroxyphenylacetaldehyde. 3-Methoxytyramine + H2O + Oxygen <=> 3-Methoxy-4-hydroxyphenylacetaldehyde + Hydrogen peroxide + Ammonia (R04890, EC 1.4.3.4). Catalysed by monoamine oxidase: maoa, si:ch211-127i16.2.
- 3-Methoxy-4-hydroxyphenylacetaldehyde => Homovanillate. 3-Methoxy-4-hydroxyphenylacetaldehyde + NAD+ + H2O <=> Homovanillate + NADH + H+ (R04888, EC 1.2.1.5). Catalysed by aldehyde dehydrogenase (NAD(P)+): aldh3b1.
- 3-Methoxy-4-hydroxyphenylacetaldehyde => Homovanillate. 3-Methoxy-4-hydroxyphenylacetaldehyde + NADP+ + H2O <=> Homovanillate + NADPH + H+ (R04889, EC 1.2.1.5). Catalysed by aldehyde dehydrogenase (NAD(P)+): aldh3b1.
- L-Noradrenaline => 3,4-Dihydroxymandelaldehyde. L-Noradrenaline + H2O + Oxygen <=> 3,4-Dihydroxymandelaldehyde + Ammonia + Hydrogen peroxide (R02532, EC 1.4.3.4). Catalysed by monoamine oxidase: maoa, si:ch211-127i16.2.
- 3,4-Dihydroxymandelaldehyde <=> 3,4-Dihydroxymandelate. 3,4-Dihydroxymandelaldehyde + NAD+ + H2O <=> 3,4-Dihydroxymandelate + NADH + H+ (R04882, EC 1.2.1.5). Catalysed by aldehyde dehydrogenase (NAD(P)+): aldh3b1.
- 3,4-Dihydroxymandelate <=> 3-Methoxy-4-hydroxymandelate. S-Adenosyl-L-methionine + 3,4-Dihydroxymandelate <=> S-Adenosyl-L-homocysteine + 3-Methoxy-4-hydroxymandelate (R04887, EC 2.1.1.6). Catalysed by catechol O-methyltransferase: comta, tomt, comtb.
- 3,4-Dihydroxymandelaldehyde <=> 3,4-Dihydroxymandelate. 3,4-Dihydroxymandelaldehyde + NADP+ + H2O <=> 3,4-Dihydroxymandelate + NADPH + H+ (R04883, EC 1.2.1.5). Catalysed by aldehyde dehydrogenase (NAD(P)+): aldh3b1.
- L-Noradrenaline => L-Normetanephrine. S-Adenosyl-L-methionine + L-Noradrenaline <=> S-Adenosyl-L-homocysteine + L-Normetanephrine (R02534, EC 2.1.1.6). Catalysed by catechol O-methyltransferase: comta, tomt, comtb.
- L-Normetanephrine => 3-Methoxy-4-hydroxyphenylglycolaldehyde. L-Normetanephrine + H2O + Oxygen <=> 3-Methoxy-4-hydroxyphenylglycolaldehyde + Ammonia + Hydrogen peroxide (R04893, EC 1.4.3.4). Catalysed by monoamine oxidase: maoa, si:ch211-127i16.2.
- 3-Methoxy-4-hydroxyphenylglycolaldehyde => 3-Methoxy-4-hydroxymandelate. 3-Methoxy-4-hydroxyphenylglycolaldehyde + NAD+ + H2O <=> 3-Methoxy-4-hydroxymandelate + NADH + H+ (R04891, EC 1.2.1.5). Catalysed by aldehyde dehydrogenase (NAD(P)+): aldh3b1.
- 3-Methoxy-4-hydroxyphenylglycolaldehyde => 3-Methoxy-4-hydroxymandelate. 3-Methoxy-4-hydroxyphenylglycolaldehyde + NADP+ + H2O <=> 3-Methoxy-4-hydroxymandelate + NADPH + H+ (R04892, EC 1.2.1.5). Catalysed by aldehyde dehydrogenase (NAD(P)+): aldh3b1.
- L-Adrenaline => 3,4-Dihydroxymandelaldehyde. L-Adrenaline + H2O + Oxygen <=> 3,4-Dihydroxymandelaldehyde + Methylamine + Hydrogen peroxide (R02919, EC 1.4.3.4). Catalysed by monoamine oxidase: maoa, si:ch211-127i16.2.
- L-Adrenaline => L-Metanephrine. S-Adenosyl-L-methionine + L-Adrenaline <=> S-Adenosyl-L-homocysteine + L-Metanephrine (R02920, EC 2.1.1.6). Catalysed by catechol O-methyltransferase: comta, tomt, comtb.
- L-Metanephrine => 3-Methoxy-4-hydroxyphenylglycolaldehyde. L-Metanephrine + H2O + Oxygen <=> 3-Methoxy-4-hydroxyphenylglycolaldehyde + Hydrogen peroxide + Methylamine (R04894, EC 1.4.3.4). Catalysed by monoamine oxidase: maoa, si:ch211-127i16.2.
- 3,4-Dihydroxyphenylethyleneglycol <=> 3,4-Dihydroxymandelaldehyde. 3,4-Dihydroxyphenylethyleneglycol + NAD+ <=> 3,4-Dihydroxymandelaldehyde + NADH + H+ (R04880, EC 1.1.1.1). Catalysed by S-(hydroxymethyl)glutathione dehydrogenase / alcohol dehydrogenase: 105023309, 105027506.
- 3,4-Dihydroxyphenylethyleneglycol => 3-Methoxy-4-hydroxyphenylethyleneglycol. S-Adenosyl-L-methionine + 3,4-Dihydroxyphenylethyleneglycol <=> S-Adenosyl-L-homocysteine + 3-Methoxy-4-hydroxyphenylethyleneglycol (R04881, EC 2.1.1.6). Catalysed by catechol O-methyltransferase: comta, tomt, comtb.

## Compounds on the reference map, across all species
Pyruvate; Succinate; L-Tyrosine; Fumarate; Phenol; Acetoacetate; Succinate semialdehyde; 3,4-Dihydroxy-L-phenylalanine; Tyramine; Hydroquinone; Homogentisate; L-Noradrenaline; 2,5-Dihydroxybenzoate; 4-Hydroxyphenylacetate; L-Adrenaline; 4-Coumarate; Dopaquinone; 4-Maleylacetoacetate; 3,5-Diiodo-L-tyrosine; 4-Fumarylacetoacetate; 3,4-Dihydroxyphenylacetate; 3-(4-Hydroxyphenyl)pyruvate; Maleic acid; L-Dopachrome; Thyroxine; Rosmarinate; Maleylpyruvate; N-Methyltyramine; Triiodothyronine; 3-Fumarylpyruvate; 3-Iodo-L-tyrosine; 2-Oxohept-3-enedioate; 4-Chlorophenylacetate; Dopamine; 4-Hydroxyphenylacetaldehyde; (R)-3-(4-Hydroxyphenyl)lactate; 3,4-Dihydroxyphenylacetaldehyde; 3-(3,4-Dihydroxyphenyl)pyruvate; 5-Carboxy-2-oxohept-3-enedioate; 5,6-Dihydroxyindole-2-carboxylate; 5-Carboxymethyl-2-hydroxymuconate; 3-Amino-3-(4-hydroxyphenyl)propanoate; 2-Hydroxy-5-carboxymethylmuconate semialdehyde; 4-(L-Alanin-3-yl)-2-hydroxy-cis,cis-muconate 6-semialdehyde; 5-(L-Alanin-3-yl)-2-hydroxy-cis,cis-muconate 6-semialdehyde; 4-Hydroxyphenylacetyl-CoA; 2-Hydroxy-3-(4-hydroxyphenyl)propenoate; 3,4-Dihydroxyphenylethyleneglycol; 3,4-Dihydroxymandelaldehyde; 5,6-Dihydroxyindole; Indole-5,6-quinone; 3,4-Dihydroxymandelate; 3-Methoxy-4-hydroxyphenylacetaldehyde; Homovanillate; 3-Methoxy-4-hydroxyphenylglycolaldehyde; 3-Methoxy-4-hydroxymandelate; Gentisate aldehyde; 3-Methoxytyramine; L-Metanephrine; L-Normetanephrine; 3-Hydroxyphenylacetate; 3-Methoxy-4-hydroxyphenylethyleneglycol; 4-Hydroxyphenylacetylglutamic acid; p-Hydroxyphenylacetylglycine; 2-Hydroxyhepta-2,4-dienedioate; 2-Carboxy-2,3-dihydro-5,6-dihydroxyindole; 4-Hydroxyphenylethanol; Salidroside; Stizolobate; Stizolobinate; Hordenine; 2,4-Dihydroxyhept-2-enedioate; 3,4-Dihydroxyphenylpropanoate; Cysteinyldopa; Phaeomelanin; Eumelanin; 5,6-Indolequinone-2-carboxylic acid; (R)-3-(3,4-Dihydroxyphenyl)lactate; Atromentin

## Modules complete in this genome
- Thyroid hormone biosynthesis, tyrosine => triiodothyronine/thyroxine (M00043)
- Catecholamine biosynthesis, tyrosine => dopamine => noradrenaline => adrenaline (M00042)
- Tyrosine degradation, tyrosine => homogentisate (M00044)

## Related pathways
- Citrate cycle (TCA cycle); Phenylalanine metabolism; Phenylalanine, tyrosine and tryptophan biosynthesis; Pyruvate metabolism; Butanoate metabolism
